AMP biosynthesis via salvage pathway in Rheinheimera mesophila

Class: Purine metabolism. Proteins placed by automatic annotation (unreviewed entries).

Sub-pathway: AMP from ADP
Step 1 of 1: adenylate kinase (EC 2.7.4.3). Genes: adk (EIK76_14250, A0A3P3QGR5)
  AMP + ATP = 2 ADP [RHEA:12973]

Sub-pathway: AMP from adenine
Step 1 of 1: adenine phosphoribosyltransferase (EC 2.4.2.7). Genes: apt (EIK76_14210, A0A3P3QEH3)
  AMP + diphosphate = 5-phospho-alpha-D-ribose 1-diphosphate + adenine [RHEA:16609]
